Polypeptide chain elongation in Pandoraea thiooxydans

Class: Protein biosynthesis. Proteins placed by automatic annotation (unreviewed entries).

Other members. Genes: efp (ABW99_12660, A0A0G3EPQ7)
